Sphingolipid metabolism in Trametes cinnabarina

Class: Lipid metabolism. Proteins placed by automatic annotation (unreviewed entries).

Other members. Genes: BN946_scf184911.g123 (A0A060SAX6), BN946_scf185007.g36 (A0A060SEN5)
